Organism: Swingsia samuiensis. Proteins placed by automatic annotation (unreviewed entries).

Sub-pathway: L-valine from pyruvate
Step 1 of 4: acetolactate synthase (EC 2.2.1.6). Genes: ilvB (E3D00_04610, A0A4Y6UKC3), ilvN (E3D00_04615, A0A4Y6UKL6)
  2 pyruvate + H(+) = (2S)-2-acetolactate + CO2 [RHEA:25249]
Step 2 of 4: ketol-acid reductoisomerase (NADP(+)) (EC 1.1.1.86); ketol-acid reductoisomerase [NAD(P)(+)] (EC 1.1.1.383). Genes: ilvC (E3D00_04620, A0A4Y6UJV8)
  (2R)-2,3-dihydroxy-3-methylbutanoate + NADP(+) = (2S)-2-acetolactate + NADPH + H(+) [RHEA:22068]
  (2R,3R)-2,3-dihydroxy-3-methylpentanoate + NADP(+) = (S)-2-ethyl-2-hydroxy-3-oxobutanoate + NADPH + H(+) [RHEA:13493]
Step 3 of 4: dihydroxy-acid dehydratase (EC 4.2.1.9). Genes: ilvD (E3D00_10265, A0A4Y6UK25)
  (2R,3R)-2,3-dihydroxy-3-methylpentanoate = (S)-3-methyl-2-oxopentanoate + H2O [RHEA:27694]
  (2R)-2,3-dihydroxy-3-methylbutanoate = 3-methyl-2-oxobutanoate + H2O [RHEA:24809]
Step 4 of 4: branched-chain-amino-acid transaminase (EC 2.6.1.42). Genes: E3D00_06990 (A0A4Y6UIG6)
  L-isoleucine + 2-oxoglutarate = (S)-3-methyl-2-oxopentanoate + L-glutamate [RHEA:24801]
  L-valine + 2-oxoglutarate = 3-methyl-2-oxobutanoate + L-glutamate [RHEA:24813]
  L-leucine + 2-oxoglutarate = 4-methyl-2-oxopentanoate + L-glutamate [RHEA:18321]

Pathway: L-valine biosynthesis (amino-acid biosynthesis) in Swingsia samuiensis.
